D-Amino acid metabolism - Thermococcus piezophilus
KEGG pathway tpie00470
Organism: Thermococcus piezophilus (Prokaryotes > Archaea > Methanobacteriota > Thermococcus)
The steps and any description are KEGG's general ones. This genome's genes are matched to them by orthology.
Class: Metabolism > Metabolism of other amino acids

[Reactions]
- L-Aspartate <=> D-Aspartate (R00491, EC 5.1.1.13). Catalysed by aspartate racemase: A7C91_09410.
- D-Glutamine => D-Glutamate. D-Glutamine + H2O <=> D-Glutamate + Ammonia (R01579, EC 3.5.1.2). Catalysed by phosphoribosylformylglycinamidine synthase subunit PurQ / glutaminase: A7C91_05470.
